Organism: Psychroflexus sediminis. Proteins placed by automatic annotation (unreviewed entries).

Sub-pathway: L-tryptophan from chorismate
Step 2 of 5: anthranilate phosphoribosyltransferase (EC 2.4.2.18). Genes: trpD (SAMN04488027_12510, A0A1G7ZI33)
  N-(5-phospho-beta-D-ribosyl)anthranilate + diphosphate = 5-phospho-alpha-D-ribose 1-diphosphate + anthranilate [RHEA:11768]
Step 3 of 5: phosphoribosylanthranilate isomerase (EC 5.3.1.24). Genes: trpF (SAMN04488027_1258, A0A1G7ZG40)
  N-(5-phospho-beta-D-ribosyl)anthranilate = 1-(2-carboxyphenylamino)-1-deoxy-D-ribulose 5-phosphate [RHEA:21540]
Step 4 of 5: indole-3-glycerol-phosphate synthase (EC 4.1.1.48). Genes: SAMN04488027_1259 (A0A1G7ZGL0)
  1-(2-carboxyphenylamino)-1-deoxy-D-ribulose 5-phosphate + H(+) = (1S,2R)-1-C-(indol-3-yl)glycerol 3-phosphate + CO2 + H2O [RHEA:23476]
Step 5 of 5: tryptophan synthase (EC 4.2.1.20). Genes: trpA (SAMN04488027_1252, A0A1G7ZFW3), trpB (SAMN04488027_1257, A0A1G7ZGL2)
  (1S,2R)-1-C-(indol-3-yl)glycerol 3-phosphate + L-serine = D-glyceraldehyde 3-phosphate + L-tryptophan + H2O [RHEA:10532]

Pathway: L-tryptophan biosynthesis (amino-acid biosynthesis) in Psychroflexus sediminis.
